One subsystem of KBase model GCF_000517625.1, a genome-scale metabolic model of Halostagnicola larsenii XH-48: 4 reactions and 4 genes.
The model file names no subsystems; reactions are grouped by the subsystem or pathway that their identifiers have in BiGG, VMH, KEGG or MetaCyc, so a group may be only a fragment of its pathway.

1. Biotin synthase, EC 2.8.1.6
   S-Adenosyl-L-methionine + S + Dethiobiotin -> L-Methionine + H+ + BIOT + 5'-Deoxyadenosine  (cytosol)
   Genes: bioB [HALLA_RS08275]

2. thiazole phosphate synthesis
   ATP + L-Tyrosine + L-Cysteine + 1-deoxy-D-xylulose5-phosphate -> H2O + CO2 + PPi + AMP + L-Alanine + 2 H+ + 4-Methyl-5--2-phosphoethyl-thiazole + 4-Hydroxy-benzylalcohol  (cytosol)
   Genes: HALLA_RS06030 and ubaA [HALLA_RS10985]

3. Cobalt-precorrin-2 C(20)-methyltransferase, EC 2.1.1.151
   S-Adenosyl-L-methionine + 2 H+ + Cobalt-precorrin 2 <-> S-Adenosyl-homocysteine + Cobalt-precorrin 3  (cytosol)
   Genes: HALLA_RS05020

4. S-adenosylmethione:2-demethylmenaquinone methyltransferase
   S-Adenosyl-L-methionine + 2-Demethylmenaquinone 8 -> S-Adenosyl-homocysteine + H+ + Menaquinone 8  (cytosol)

Subsystem: Cofactor and Prosthetic Group Biosynthesis